Organism: Mycolicibacterium cosmeticum. Proteins placed by automatic annotation (unreviewed entries).

Sub-pathway: S-adenosyl-L-methionine from L-methionine
Step 1 of 1: methionine adenosyltransferase (EC 2.5.1.6). Genes: metK (BN977_06127, W9B9F3)
  L-methionine + ATP + H2O = S-adenosyl-L-methionine + phosphate + diphosphate [RHEA:21080]

Pathway: S-adenosyl-L-methionine biosynthesis (amino-acid biosynthesis) in Mycolicibacterium cosmeticum.
